Organism: Trochodendron aralioides
Source: MapMan bin assignment (PLAZA 5.0)

Protein factor (1):
TAR633G2752

Protein factor (1):
TAR362G1155

Protein factor (1):
TAR375G0148

MapMan bin: RNA processing > pre-mRNA splicing > U12-type-intron-specific minor spliceosome > U11 small nuclear ribonucleoprotein particle (snRNP)
Identifier: 16.2.4.1
Parent bin: RNA processing > pre-mRNA splicing > U12-type-intron-specific minor spliceosome
Child terms with annotated genes: RNA processing > pre-mRNA splicing > U12-type-intron-specific minor spliceosome > U11 small nuclear ribonucleoprotein particle (snRNP) > protein factor (U11-35K) (1); RNA processing > pre-mRNA splicing > U12-type-intron-specific minor spliceosome > U11 small nuclear ribonucleoprotein particle (snRNP) > protein factor (U11-48K) (1); RNA processing > pre-mRNA splicing > U12-type-intron-specific minor spliceosome > U11 small nuclear ribonucleoprotein particle (snRNP) > protein factor (U11-59K) (1)
